# Bacillus velezensis AL7

Carbohydrate-active enzymes of this genome, by CAZy family (locus or protein name [GenBank protein]).
Taxonomy ID: 492670
Lineage: cellular organisms; Bacteria; Bacillati; Bacillota; Bacilli; Caryophanales; Bacillaceae; Bacillus; Bacillus subtilis group; Bacillus amyloliquefaciens group
Glycoside Hydrolases (GH) in 37 proteins; GlycosylTransferases (GT) in 41 proteins; Polysaccharide Lyases (PL) in 3 proteins; Carbohydrate Esterases (CE) in 8 proteins; Auxiliary Activitys (AA) in 1 proteins; Carbohydrate-Binding Modules (CBM) in 16 proteins

GH1
  GI367_02230 (LacG) [QGI71861.1]
  GI367_14155 [QGI74125.1]
  GI367_05915 [QGI72574.1]
GH3
  GI367_16330 [QGI74498.1]
GH4
  GI367_00310 [QGI71511.1]
  GI367_09885 (MelA) [QGI73331.1]
  GI367_14085 [QGI74111.1]
GH11
  GI367_13100 (XynA) [QGI73923.1]
GH13
  GI367_16815 [QGI74582.1]
  GI367_00130 (TreC) [QGI71478.1]
  GI367_10420 [QGI73408.1]
GH13+CBM26
  GI367_16905 [QGI74600.1]
GH16
  GI367_14295 [QGI74152.1]
GH23
  GI367_05665 [QGI72526.1]
  GI367_01970 [QGI71811.1]
GH26
  GI367_14170 [QGI74128.1]
GH30
  GI367_05310 [QGI72458.1]
  GI367_05910 [QGI72573.1]
GH32
  GI367_12110 [QGI73730.1]
  GI367_15040 [QGI74289.1]
  GI367_13850 [QGI74067.1]
GH43
  GI367_14415 [QGI74172.1]
  GI367_09225 [QGI73203.1]
GH43+CBM6
  GI367_05315 [QGI72459.1]
GH43+CBM91
  GI367_04925 [QGI72387.1]
GH46
  GI367_11105 [QGI73536.1]
GH51
  GI367_09180 [QGI73195.1]
  GI367_09075 [QGI73175.1]
GH53
  GI367_02200 [QGI71855.1]
GH68
  GI367_15035 [QGI74288.1]
GH73
  GI367_10335 [QGI73393.1]
  GI367_12670 [QGI73840.1]
GH126
  GI367_17500 [QGI74716.1]
GH171
  GI367_16325 [QGI74497.1]
GHnc
  GI367_00325 [QGI71514.1]
GT1
  GI367_05820 [QGI72555.1]
  GI367_02295 [QGI71874.1]
  GI367_18220 [QGI74839.1]
GT2
  GI367_13820 [QGI74061.1]
  GI367_18940 [QGI74975.1]
  GI367_12570 [QGI73820.1]
  GI367_11995 [QGI73708.1]
  GI367_11985 [QGI73706.1]
  GI367_13790 [QGI74055.1]
  GI367_12695 [QGI73845.1]
  GI367_02750 [QGI71962.1]
  GI367_18975 [QGI74982.1]
  GI367_17515 [QGI74719.1]
  GI367_00475 [QGI71543.1]
  GI367_02620 [QGI71936.1]
  GI367_12650 [QGI73836.1]
  GI367_12010 [QGI73711.1]
  GI367_06030 [QGI72594.1]
GT4
  GI367_12590 [QGI73824.1]
  GI367_12565 [QGI73819.1]
  GI367_14965 [QGI74274.1]
  GI367_12005 [QGI73710.1]
  GI367_14980 [QGI74277.1]
  GI367_12015 [QGI73712.1]
  GI367_06560 (BshA) [QGI72692.1]
GT8
  GI367_14030 [QGI74101.1]
GT26
  GI367_12660 [QGI73838.1]
GT28
  GI367_03790 (MurG) [QGI72163.1]
  GI367_06260 [QGI72636.1]
GT51
  GI367_06490 [QGI72678.1]
  GI367_13530 [QGI74007.1]
  GI367_01340 [QGI71692.1]
  GI367_10540 [QGI73430.1]
GT119
  GI367_13885 [QGI74074.1]
  GI367_03785 (SpovE) [QGI72162.1]
  GI367_13055 (FtsW) [QGI73915.1]
  GI367_03600 [QGI72126.1]
GT122
  GI367_12000 [QGI73709.1]
GTnc
  GI367_18945 [QGI74976.1]
  GI367_18935 [QGI74974.1]
  GI367_13760 [QGI74049.1]
PL1
  GI367_14385 [QGI74168.1]
  GI367_19025 [QGI74991.1]
PL9
  GI367_12415 [QGI73789.1]
CE4
  GI367_04520 [QGI72307.1]
  GI367_08275 [QGI73026.1]
  GI367_01105 [QGI71647.1]
  GI367_16210 (PdaB) [QGI74487.1]
  GI367_00235 (PdaA) [QGI71499.1]
CE7
  GI367_16970 [QGI74613.1]
CE9
  GI367_12300 (NagA) [QGI73767.1]
CE14
  GI367_06565 (Bshb1) [QGI72693.1]
AA10
  GI367_05025 [QGI72404.1]
CBM50
  GI367_02515 [QGI71916.1]
  GI367_08860 [QGI73137.1]
  GI367_03160 [QGI75010.1]
  GI367_08720 (SafA) [QGI73111.1]
  GI367_02580 [QGI71928.1]
  GI367_06830 [QGI72745.1]
  GI367_02385 [QGI71892.1]
CBM50+CBM50
  GI367_05695 [QGI72531.1]
  GI367_01000 [QGI71626.1]
CBM50+CBM50+CBM50+CBM50
  GI367_05815 [QGI72554.1]
CBM50+CBM50+CBM50+CBM50+CBM50
  GI367_00975 [QGI71621.1]
CBM50+CBM50+GH18
  GI367_02800 [QGI71972.1]
  GI367_15380 [QGI74348.1]